D-ribose degradation in Tritrichomonas foetus

Class: Carbohydrate metabolism. Proteins placed by automatic annotation (unreviewed entries).

Sub-pathway: D-ribose 5-phosphate from beta-D-ribopyranose
Step 2 of 2: ribokinase (EC 2.7.1.15). Genes: TRFO_21686 (A0A1J4KD72)
  D-ribose + ATP = D-ribose 5-phosphate + ADP + H(+) [RHEA:13697]
